leucopelargonidin and leucocyanidin biosynthesis

Organism: Marchantia polymorpha
Source: MpolymorphaCyc enzyme list, placed on PMN pathways by enzyme name (computationally predicted pathway/genome database)

Identifier: PWY1F-823
Pathway class: Leucoanthocyanidin (flavan-3,4-diols) Biosynthesis
Linked pathways: proanthocyanidins biosynthesis from flavanols -> anthocyanin biosynthesis; (2R,3S,4S)-leucocyanidin -> proanthocyanidins biosynthesis from flavanols -> anthocyanin biosynthesis; (2R,3S,4S)-leucopelargonidin -> proanthocyanidins biosynthesis from flavanols -> anthocyanin biosynthesis; (+)-dihydrokaempferol -> flavonoid biosynthesis; (2S)-naringenin -> flavonoid biosynthesis
Evidence in the reference record: experimental
References: PMID 12828368, 12435592, 15720617, 11402179, 11287230, 10504566, 10536025, 8223617, 8685272, 11030432

Summary (from the reference record of this pathway):
General background: Leucoanthocyanidins such as leucopelargonidin and leucocyanidin are colorless intermediates in the biosynthetic course to build up the corresponding colored anthocyanins (anthocyanin biosynthesis) [PMID 12828368]. Leucoanthocyanidins are compounds at a branch-point embedded in that metabolic sequence. They either can be oxidized to form anthocyanins or can be reduced to serve as precursors for catechins and proanthocyanins (proanthocyanidins biosynthesis from flavanols) [PMID 12435592] [PMID 15720617]. As such leucoanthocyanidins represent an important regulatory point to feed a range of flavonoid subclasses of diverse biological properties [PMID 11402179]. Flavonoids are extensively modified by a number of reactions such as hydroxylation, methylation, glycosylation and acylation. The hydroxylation of the flavonoid B-ring at the 3',4' or 5' position leads to a variety of flavonoids contributing to different colors of flowers and seeds [PMID 11287230]. The monohydroxylated leucopelargonidin and the dihydroxylated leucocyanidin give rise to anthocyanins adding red/pink colors to a broad variety of plants, including Arabidopsis thaliana [PMID 10504566] [PMID 10536025]. About the pathway: Leucopelargonidin and leucocyanidin derive from dihydrokaempferol and dihydroquercetin, respectively which, in turn are either formed by a Fe2+/oxoglutarate-dependent hydroxylation of naringenin to generate dihydrokaempferol and eriodictyol to make dihydroquercetin [PMID 8223617] [PMID 8685272] or a cytochrome P450-dependent monooxygenase (flavonoid 3'hydroxylase) which hydroxylates dihydrokaempferol to form dihydroquercetin [PMID 11030432]. The discernible step in the biosynthetic route towards leucoanthocyanidins is the stereospecific reduction of (2R,3R)-dihydroflavonols carried out by dihydroflavonol 4-reductase. The enzyme exhibits a pronounced substrate specificity which determines a visible pattern of anthocyanins, catechins and proanthocyanidins indicative for certain species [PMID 12435592]. The lack of the B-ring modifying enzyme flavonoid 3',5'-hydroxylase catalyzing the formation of 3',4',5'-pentahydroxylated compounds and derivatives thereof (e.g. dihydromyricetin) in Arabidopsis [PMID 10536025] prevents the biosynthesis of the glucosylated anthocyanidins delphinidin, petunidin and malvidin, contributing to the blue/violet colors in plants (compare leucodelphinidin biosynthesis).

Reaction steps:
1. (+)-dihydrokaempferol + NADPH + dioxygen => (+)-taxifolin + NADP+ + H2O (EC 1.14.13.21; RXN-525)
   enzyme: flavonoid 3'-monooxygenase, encoded by Mapoly0067s0051, Mapoly0249s0001, Mapoly0094s0036, Mapoly0004s0227, Mapoly0001s0289, Mapoly0004s0177, Mapoly0001s0071, Mapoly0022s0193, Mapoly0022s0191, Mapoly0007s0252, Mapoly0031s0060, Mapoly1191s0001, Mapoly0086s0077, Mapoly0142s0024, Mapoly0093s0001, Mapoly0146s0006, Mapoly0060s0089
2. (2S)-eriodictyol + dioxygen + 2-oxoglutarate => (+)-taxifolin + CO2 + succinate (EC 1.14.11.9; RXN-7775)
   no enzyme is linked to this step in the database
3. (+)-taxifolin + NADPH + 2 H+ => (2R,3S,4S)-leucocyanidin + NADP+ (EC 1.1.1.219; RXN-600)
   no enzyme is linked to this step in the database
   follows step 1
4. (+)-dihydrokaempferol + NADPH + H+ => (2R,3S,4S)-leucopelargonidin + NADP+ (EC 1.1.1.219; DIHYDROKAEMPFEROL-4-REDUCTASE-RXN)
   no enzyme is linked to this step in the database

Genes (17): Mapoly0067s0051, Mapoly0249s0001, Mapoly0094s0036, Mapoly0004s0227, Mapoly0001s0289, Mapoly0004s0177, Mapoly0001s0071, Mapoly0022s0193, Mapoly0022s0191, Mapoly0007s0252, Mapoly0031s0060, Mapoly1191s0001, Mapoly0086s0077, Mapoly0142s0024, Mapoly0093s0001, Mapoly0146s0006, Mapoly0060s0089
